# Chromatin organisation > DNA methylation > RNA-directed DNA methylation (RdDM) pathway > DNA methylation accessory complex (DDR)

Organism: Lolium perenne
Source: MapMan bin assignment (PLAZA 5.0)

Chromatin organisation > DNA methylation > RNA-directed DNA methylation (RdDM) pathway > DNA methylation accessory complex (DDR) > component DRD1 (3):
V3.Lp_chr4_0G25720 V3.Lp_chr2_0G10682 V3.Lp_chr6_0G19970

Chromatin organisation > DNA methylation > RNA-directed DNA methylation (RdDM) pathway > DNA methylation accessory complex (DDR) > component DMS3 (1):
- V3.Lp_chr3_0G7000

Chromatin organisation > DNA methylation > RNA-directed DNA methylation (RdDM) pathway > DNA methylation accessory complex (DDR) > component RDM1 (1):
- V3.Lp_chr7_0.1G9894

Identifier: 12.5.1.14
Parent bin: Chromatin organisation > DNA methylation > RNA-directed DNA methylation (RdDM) pathway
Child terms with annotated genes: Chromatin organisation > DNA methylation > RNA-directed DNA methylation (RdDM) pathway > DNA methylation accessory complex (DDR) > component DRD1 (3); Chromatin organisation > DNA methylation > RNA-directed DNA methylation (RdDM) pathway > DNA methylation accessory complex (DDR) > component DMS3 (1); Chromatin organisation > DNA methylation > RNA-directed DNA methylation (RdDM) pathway > DNA methylation accessory complex (DDR) > component RDM1 (1)
